GMP biosynthesis in Aquiluna borgnonia

Class: Purine metabolism. Proteins placed by automatic annotation (unreviewed entries).

Sub-pathway: GMP from XMP (L-Gln route)
Step 1 of 1: GMP synthase (glutamine-hydrolyzing) (EC 6.3.5.2). Genes: guaA (HRU87_01020, A0A7D4PQB5)
  XMP + L-glutamine + ATP + H2O = GMP + L-glutamate + AMP + diphosphate + 2 H(+) [RHEA:11680]
